Pinene, camphor and geraniol degradation - Flavobacterium okayamense
KEGG pathway fok00907
Organism: Flavobacterium okayamense (Prokaryotes > Bacteria > Bacteroidota > Flavobacterium)
The steps and any description are KEGG's general ones. This genome's genes are matched to them by orthology.
Only part of this genome's gene assignments is listed here.
Class: Metabolism > Metabolism of terpenoids and polyketides

## Reactions
* 3-Hydroxy-3-(4-methylpent-3-en-1-yl)glutaryl-CoA => 7-Methyl-3-oxo-6-octenoyl-CoA. 3-Hydroxy-3-(4-methylpent-3-en-1-yl)glutaryl-CoA <=> 7-Methyl-3-oxo-6-octenoyl-CoA + Acetate (R08090, EC 4.1.3.4). Catalysed by hydroxymethylglutaryl-CoA lyase: mvaB (KK2020170_16990).
* 7-Methyl-3-oxo-6-octenoyl-CoA => 5-Methylhex-4-enoyl-CoA. 7-Methyl-3-oxo-6-octenoyl-CoA + CoA <=> 5-Methylhex-4-enoyl-CoA + Acetyl-CoA (R08091, EC 2.3.1.16). Catalysed by acetyl-CoA acyltransferase: KK2020170_21660.
* 5-Methyl-3-oxo-4-hexenoyl-CoA => 3-Methylcrotonyl-CoA. 5-Methyl-3-oxo-4-hexenoyl-CoA + CoA <=> 3-Methylcrotonyl-CoA + Acetyl-CoA (R08095, EC 2.3.1.16). Catalysed by acetyl-CoA acyltransferase: KK2020170_21660.
